Organism: Trifolium pratense
Source: RedcloverCyc enzyme list, placed on PMN pathways by enzyme name (computationally predicted pathway/genome database)

Reaction steps:
1. UDP-α-D-galactose <=> UDP-α-D-glucose (EC 5.1.3.2)
   enzyme: UDP-glucose 4-epimerase, encoded by TP57577_TGAC_V2_GENE5954, TP57577_TGAC_V2_GENE3410, TP57577_TGAC_V2_GENE25421, TP57577_TGAC_V2_GENE25554, TP57577_TGAC_V2_GENE30477, TP57577_TGAC_V2_GENE12967
   follows step 4
2. β-D-galactopyranose => α-D-galactopyranose (EC 5.1.3.3)
   enzyme: aldose 1-epimerase, encoded by TP57577_TGAC_V2_GENE34727, TP57577_TGAC_V2_GENE39962, TP57577_TGAC_V2_GENE8648, TP57577_TGAC_V2_GENE837, TP57577_TGAC_V2_GENE838, TP57577_TGAC_V2_GENE839, TP57577_TGAC_V2_GENE4289, TP57577_TGAC_V2_GENE4343
3. α-D-galactopyranose + ATP => H+ + α-D-galactose 1-phosphate + ADP (EC 2.7.1.6)
   enzyme: galactokinase, encoded by TP57577_TGAC_V2_GENE25421
4. UDP-α-D-glucose + α-D-galactose 1-phosphate => UDP-α-D-galactose + α-D-glucopyranose 1-phosphate (EC 2.7.7.12)
   enzyme: UDP-glucose:alpha-D-galactose-1-phosphate uridylyltransferase, encoded by TP57577_TGAC_V2_GENE34628, TP57577_TGAC_V2_GENE18346
   follows step 1
5. α-D-glucopyranose 1-phosphate <=> D-glucopyranose 6-phosphate (EC 5.4.2.2)
   enzyme: phosphoglucomutase, encoded by TP57577_TGAC_V2_GENE38283, TP57577_TGAC_V2_GENE1920, TP57577_TGAC_V2_GENE32691, TP57577_TGAC_V2_GENE17409

Genes (20): TP57577_TGAC_V2_GENE5954, TP57577_TGAC_V2_GENE3410, TP57577_TGAC_V2_GENE25421, TP57577_TGAC_V2_GENE25554, TP57577_TGAC_V2_GENE30477, TP57577_TGAC_V2_GENE12967, TP57577_TGAC_V2_GENE34727, TP57577_TGAC_V2_GENE39962, TP57577_TGAC_V2_GENE8648, TP57577_TGAC_V2_GENE837, TP57577_TGAC_V2_GENE838, TP57577_TGAC_V2_GENE839, TP57577_TGAC_V2_GENE4289, TP57577_TGAC_V2_GENE4343, TP57577_TGAC_V2_GENE34628, TP57577_TGAC_V2_GENE18346, TP57577_TGAC_V2_GENE38283, TP57577_TGAC_V2_GENE1920, TP57577_TGAC_V2_GENE32691, TP57577_TGAC_V2_GENE17409

This is the pathway D-galactose degradation I (Leloir pathway)

Identifier: PWY-6317
Synonyms: Leloir pathway
Pathway class: Galactose Degradation
Linked pathways: β-D-galactopyranose -> lactose degradation III; α-D-glucopyranose 1-phosphate -> glucose and glucose-1-phosphate degradation; D-glucopyranose 6-phosphate -> glycolysis I (from glucose 6-phosphate)
Evidence in the reference record: experimental

Summary (from the reference record of this pathway):
Summary from MetaCyc: The enzymes of the Leloir pathway (here named galactose degradation I (Leloir pathway)) catalyze the conversion of D-galactose to the more metabolically versatile D-glucopyranose 6-phosphate. This pathway is required since galactose itself cannot be used for glycolysis directly. In most organisms five enzymes are required to catalyze this conversion: a galactose-1-epimerase, a galactokinase, a galactose-1-phosphate uridylyltransferase, a UDP-glucose 4-epimerase, and a β-phosphoglucomutase. Galactose-1-epimerase participates by producing the galactokinase substrate α-D-galactose from its β-anomer [PMID 8647345]. The only product of this pathway is β-D-glucose 6-phosphate. The other product, UDP-α-D-glucose, is consumed by galactose-1-phosphate uridylyltransferase, forming a cycle. The cycle requires an initial amount of UDP-α-D-glucose, which is produced by EC 2.7.7.9, UTP—glucose-1-phosphate uridylyltransferase. The only difference between this pathway and the one described in D-galactose degradation V (Leloir pathway) is at the end of the pathway. Here α-D-glucose 1-phosphate first mutarotates spontaneously to form β-D-glucose 1-phosphate, which is converted to β-D-glucose 6-phosphate by EC 5.4.2.6, β-phosphoglucomutase. In D-galactose degradation V (Leloir pathway) α-D-glucose 1-phosphate is converted directly to D-glucopyranose 6-phosphate by the action of EC 5.4.2.2, phosphoglucomutase (α-D-glucose-1,6-bisphosphate-dependent) or EC 5.4.2.5, phosphoglucomutase (glucose-cofactor).
